Organism: Lotus japonicus
Source: PlantRegMap
Method: promoter scan with the factor's binding motif, no further support

Genes with the motif in their promoter (680):
Lj0g3v0000049, Lj0g3v0000059, Lj0g3v0000599, Lj0g3v0001539, Lj0g3v0002289, Lj0g3v0002609, Lj0g3v0004339, Lj0g3v0006549, Lj0g3v0007559, Lj0g3v0010949, Lj0g3v0010969, Lj0g3v0012359, Lj0g3v0012719, Lj0g3v0013849, Lj0g3v0014639, Lj0g3v0017229, Lj0g3v0020169, Lj0g3v0020469, Lj0g3v0021519, Lj0g3v0022009, Lj0g3v0022529, Lj0g3v0023209, Lj0g3v0023259, Lj0g3v0023269, Lj0g3v0026829,
Lj0g3v0034719, Lj0g3v0036119, Lj0g3v0036129, Lj0g3v0036719, Lj0g3v0037289, Lj0g3v0037449, Lj0g3v0038019, Lj0g3v0040549, Lj0g3v0041289, Lj0g3v0042039, Lj0g3v0045589, Lj0g3v0048889, Lj0g3v0054489, Lj0g3v0054499, Lj0g3v0055479, Lj0g3v0056439, Lj0g3v0056449, Lj0g3v0059579, Lj0g3v0059849, Lj0g3v0061169, Lj0g3v0061739, Lj0g3v0063969, Lj0g3v0063979, Lj0g3v0064119, Lj0g3v0064699,
Lj0g3v0064959, Lj0g3v0068179, Lj0g3v0070639, Lj0g3v0070649, Lj0g3v0073329, Lj0g3v0075069, Lj0g3v0076239, Lj0g3v0077039, Lj0g3v0077649, Lj0g3v0077759, Lj0g3v0081249, Lj0g3v0083059, Lj0g3v0083309, Lj0g3v0084419, Lj0g3v0087159, Lj0g3v0093759, Lj0g3v0093769, Lj0g3v0094899, Lj0g3v0094909, Lj0g3v0095159, Lj0g3v0095329, Lj0g3v0095589, Lj0g3v0099549, Lj0g3v0102319, Lj0g3v0105569,
Lj0g3v0106789, Lj0g3v0110089, Lj0g3v0110949, Lj0g3v0111439, Lj0g3v0111449, Lj0g3v0111459, Lj0g3v0111709, Lj0g3v0111929, Lj0g3v0115789, Lj0g3v0116079, Lj0g3v0119549, Lj0g3v0119789, Lj0g3v0120799, Lj0g3v0121889, Lj0g3v0123869, Lj0g3v0126499, Lj0g3v0128709, Lj0g3v0129609, Lj0g3v0129779, Lj0g3v0132809, Lj0g3v0134819, Lj0g3v0136009, Lj0g3v0139869, Lj0g3v0140319, Lj0g3v0141199,
Lj0g3v0141789, Lj0g3v0143589, Lj0g3v0143739, Lj0g3v0145289, Lj0g3v0145299, Lj0g3v0148169, Lj0g3v0148699, Lj0g3v0154019, Lj0g3v0154239, Lj0g3v0154819, Lj0g3v0154889, Lj0g3v0155869, Lj0g3v0156739, Lj0g3v0158749, Lj0g3v0162779, Lj0g3v0163859, Lj0g3v0165989, Lj0g3v0168079, Lj0g3v0171579, Lj0g3v0174989, Lj0g3v0175239, Lj0g3v0177149, Lj0g3v0182119, Lj0g3v0183649, Lj0g3v0184739,
Lj0g3v0186139, Lj0g3v0186149, Lj0g3v0186369, Lj0g3v0189179, Lj0g3v0189429, Lj0g3v0189519, Lj0g3v0189569, Lj0g3v0189779, Lj0g3v0189839, Lj0g3v0189849, Lj0g3v0190529, Lj0g3v0192429, Lj0g3v0192729, Lj0g3v0195439, Lj0g3v0195459, Lj0g3v0195899, Lj0g3v0197469, Lj0g3v0197489, Lj0g3v0198209, Lj0g3v0200129, Lj0g3v0201709, Lj0g3v0203649, Lj0g3v0207009, Lj0g3v0207439, Lj0g3v0208179,
Lj0g3v0208189, Lj0g3v0209509, Lj0g3v0209519, Lj0g3v0209529, Lj0g3v0212309, Lj0g3v0214979, Lj0g3v0217489, Lj0g3v0217509, Lj0g3v0219639, Lj0g3v0223179, Lj0g3v0226059, Lj0g3v0228839, Lj0g3v0229479, Lj0g3v0231749, Lj0g3v0233959, Lj0g3v0234819, Lj0g3v0238309, Lj0g3v0238829, Lj0g3v0240409, Lj0g3v0240439, Lj0g3v0240879, Lj0g3v0241539, Lj0g3v0244159, Lj0g3v0245079, Lj0g3v0246789,
Lj0g3v0251339, Lj0g3v0251649, Lj0g3v0251879, Lj0g3v0252559, Lj0g3v0252569, Lj0g3v0252579, Lj0g3v0252759, Lj0g3v0258329, Lj0g3v0258929, Lj0g3v0260559, Lj0g3v0265929, Lj0g3v0265939, Lj0g3v0266689, Lj0g3v0266749, Lj0g3v0266759, Lj0g3v0266769, Lj0g3v0266919, Lj0g3v0267069, Lj0g3v0269439, Lj0g3v0269789, Lj0g3v0271809, Lj0g3v0271979, Lj0g3v0272069, Lj0g3v0274279, Lj0g3v0274369,
Lj0g3v0274379, Lj0g3v0274479, Lj0g3v0274489, Lj0g3v0276509, Lj0g3v0276839, Lj0g3v0278319, Lj0g3v0280029, Lj0g3v0281119, Lj0g3v0282789, Lj0g3v0283359, Lj0g3v0283879, Lj0g3v0284189, Lj0g3v0284199, Lj0g3v0284239, Lj0g3v0284359, Lj0g3v0285489, Lj0g3v0287939, Lj0g3v0288489, Lj1g3v0052250, Lj1g3v0052490, Lj1g3v0113000, Lj1g3v0117800, Lj1g3v0162460, Lj1g3v0244580, Lj1g3v0264160,
Lj1g3v0281610, Lj1g3v0409020, Lj1g3v0409030, Lj1g3v0415040, Lj1g3v0415330, Lj1g3v0452260, Lj1g3v0452270, Lj1g3v0453370, Lj1g3v0464510, Lj1g3v0639740, Lj1g3v0682850.5, Lj1g3v0775760, Lj1g3v0841290, Lj1g3v0841410, Lj1g3v0898820, Lj1g3v0913200, Lj1g3v0913210, Lj1g3v0948480, Lj1g3v0984540, Lj1g3v1091160, Lj1g3v1147340, Lj1g3v1290540, Lj1g3v1330380, Lj1g3v1357840, Lj1g3v1604250,
Lj1g3v1604260, Lj1g3v1686660, Lj1g3v1697900, Lj1g3v2035240, Lj1g3v2063050, Lj1g3v2110470, Lj1g3v2126100, Lj1g3v2126110, Lj1g3v2139470, Lj1g3v2251610, Lj1g3v2253650, Lj1g3v2253660, Lj1g3v2253670, Lj1g3v2254720, Lj1g3v2254730, Lj1g3v2295270, Lj1g3v2313050, Lj1g3v2315270, Lj1g3v2379140, Lj1g3v2404370, Lj1g3v2623730, Lj1g3v2660370, Lj1g3v2752460, Lj1g3v2807940, Lj1g3v2910560,
Lj1g3v3021010, Lj1g3v3116450, Lj1g3v3137720, Lj1g3v3170120, Lj1g3v3172180, Lj1g3v3172190, Lj1g3v3182320, Lj1g3v3182440, Lj1g3v3217970, Lj1g3v3218020, Lj1g3v3268780, Lj1g3v3317490, Lj1g3v3381190, Lj1g3v3404470, Lj1g3v3438850, Lj1g3v3438860, Lj1g3v3462910, Lj1g3v3597150, Lj1g3v3609490, Lj1g3v3689910, Lj1g3v3847010, Lj1g3v3891950, Lj1g3v3891960, Lj1g3v3902490, Lj1g3v3902640,
Lj1g3v3902870, Lj1g3v3902910, Lj1g3v3943750, Lj1g3v3975680, Lj1g3v4081810, Lj1g3v4081820, Lj1g3v4107120, Lj1g3v4454690, Lj1g3v4468010, Lj1g3v4482330, Lj1g3v4528480, Lj1g3v4538820, Lj1g3v4554520, Lj1g3v4554530, Lj1g3v4669310, Lj1g3v4725840, Lj1g3v4752770, Lj1g3v4763910, Lj1g3v4764690, Lj1g3v4765010, Lj1g3v4765110, Lj1g3v4765120, Lj1g3v4790640, Lj1g3v4806320, Lj1g3v4830470,
Lj1g3v4831750, Lj1g3v4831760, Lj1g3v4875730, Lj1g3v4955010, Lj1g3v4955210, Lj1g3v4996180, Lj1g3v5034770, Lj1g3v5062430, Lj1g3v5062690, Lj2g3v0025920, Lj2g3v0044980, Lj2g3v0146630, Lj2g3v0146760, Lj2g3v0276670, Lj2g3v0360240, Lj2g3v0509060, Lj2g3v0571640, Lj2g3v0571690, Lj2g3v0581810, Lj2g3v0632140, Lj2g3v0648040, Lj2g3v0662740, Lj2g3v0690370, Lj2g3v0742020, Lj2g3v0766450,
Lj2g3v0766520, Lj2g3v0766620, Lj2g3v0808920, Lj2g3v0812020, Lj2g3v0813270, Lj2g3v0914610, Lj2g3v0934110, Lj2g3v1022500, Lj2g3v1022790, Lj2g3v1022990, Lj2g3v1034890, Lj2g3v1069030, Lj2g3v1080700, Lj2g3v1102910, Lj2g3v1155220, Lj2g3v1168750, Lj2g3v1168840, Lj2g3v1172630, Lj2g3v1252810, Lj2g3v1292150, Lj2g3v1292160, Lj2g3v1378760, Lj2g3v1389470, Lj2g3v1414980, Lj2g3v1467930,
Lj2g3v1467940, Lj2g3v1572000, Lj2g3v1574130, Lj2g3v1647750, Lj2g3v1659370, Lj2g3v1830940, Lj2g3v1903290, Lj2g3v1984940, Lj2g3v2001470, Lj2g3v2002240, Lj2g3v2002520, Lj2g3v2002810, Lj2g3v2223010, Lj2g3v2415000, Lj2g3v2507860, Lj2g3v2537490, Lj2g3v2794460, Lj2g3v2794470, Lj2g3v2970680, Lj2g3v3007470, Lj2g3v3022920, Lj2g3v3125590, Lj2g3v3149360, Lj2g3v3224530, Lj2g3v3224540,
Lj2g3v3413340, Lj3g3v0139420, Lj3g3v0247260, Lj3g3v0290480, Lj3g3v0335690, Lj3g3v0428750, Lj3g3v0461740, Lj3g3v0477980, Lj3g3v0488370, Lj3g3v0488410, Lj3g3v0488430, Lj3g3v0488440, Lj3g3v0512990, Lj3g3v0513000, Lj3g3v0550840, Lj3g3v0563890, Lj3g3v0744680, Lj3g3v0754860, Lj3g3v0807620, Lj3g3v0819890, Lj3g3v0821310, Lj3g3v0828250, Lj3g3v0828260, Lj3g3v0936580, Lj3g3v0948860,
Lj3g3v0948900, Lj3g3v0948920, Lj3g3v0948930, Lj3g3v0950040, Lj3g3v0966190, Lj3g3v0966520, Lj3g3v0966530, Lj3g3v1011100, Lj3g3v1011110, Lj3g3v1036610, Lj3g3v1061290, Lj3g3v1112910, Lj3g3v1145880, Lj3g3v1342670, Lj3g3v1378160, Lj3g3v1380490, Lj3g3v1407520, Lj3g3v1517510, Lj3g3v1581530, Lj3g3v1592720, Lj3g3v1602730, Lj3g3v1604020, Lj3g3v1605080, Lj3g3v1617190, Lj3g3v1642100,
Lj3g3v1642120, Lj3g3v1729010, Lj3g3v1729020, Lj3g3v1729070, Lj3g3v1729080, Lj3g3v1855360, Lj3g3v1876230, Lj3g3v1876260, Lj3g3v1933130, Lj3g3v1953330, Lj3g3v1953350, Lj3g3v1953540, Lj3g3v2054330, Lj3g3v2318100, Lj3g3v2318250, Lj3g3v2400810, Lj3g3v2576170, Lj3g3v2576640, Lj3g3v2590370, Lj3g3v2719930, Lj3g3v2719940, Lj3g3v2723810, Lj3g3v2745080, Lj3g3v2767180, Lj3g3v2809180,
Lj3g3v2809810, Lj3g3v2887030, Lj3g3v2995590, Lj3g3v2996030, Lj3g3v3056860, Lj3g3v3068990, Lj3g3v3237920, Lj3g3v3338470, Lj3g3v3338480, Lj3g3v3360750, Lj3g3v3360860, Lj3g3v3363040, Lj3g3v3375760, Lj3g3v3376210, Lj3g3v3451350, Lj3g3v3513410, Lj3g3v3711310, Lj3g3v3712330, Lj3g3v3752080, Lj3g3v3752290, Lj4g3v0098330, Lj4g3v0153790, Lj4g3v0166150, Lj4g3v0166280, Lj4g3v0189770,
Lj4g3v0190020, Lj4g3v0281020, Lj4g3v0408370, Lj4g3v0496780, Lj4g3v0630880, Lj4g3v0632210, Lj4g3v0633430, Lj4g3v0668260, Lj4g3v0758340, Lj4g3v0768580, Lj4g3v0768600, Lj4g3v0962170, Lj4g3v1049030, Lj4g3v1062300, Lj4g3v1085040, Lj4g3v1107840, Lj4g3v1154410, Lj4g3v1217140, Lj4g3v1217150, Lj4g3v1217160, Lj4g3v1217170, Lj4g3v1223670, Lj4g3v1273910, Lj4g3v1327800, Lj4g3v1330580,
Lj4g3v1335620, Lj4g3v1389270, Lj4g3v1440650, Lj4g3v1440780, Lj4g3v1538280, Lj4g3v1597070, Lj4g3v1597110, Lj4g3v1597120, Lj4g3v1682020, Lj4g3v1771590, Lj4g3v1785940, Lj4g3v1880460, Lj4g3v1881130, Lj4g3v1972020, Lj4g3v1985720, Lj4g3v2016180, Lj4g3v2016190, Lj4g3v2016200, Lj4g3v2093860, Lj4g3v2139960, Lj4g3v2141350, Lj4g3v2172510, Lj4g3v2172540, Lj4g3v2172550, Lj4g3v2203570,
Lj4g3v2226730, Lj4g3v2249160, Lj4g3v2249170, Lj4g3v2335840, Lj4g3v2401130, Lj4g3v2422680, Lj4g3v2754370, Lj4g3v2754440, Lj4g3v2765490, Lj4g3v2883300, Lj4g3v2916480, Lj4g3v2951290, Lj4g3v2975830, Lj4g3v2976840, Lj4g3v2976870, Lj4g3v2977950, Lj4g3v3004060, Lj4g3v3004070, Lj4g3v3015080, Lj5g3v0087390, Lj5g3v0123230, Lj5g3v0296190, Lj5g3v0347600, Lj5g3v0402710, Lj5g3v0404840,
Lj5g3v0469150, Lj5g3v0528840, Lj5g3v0614570, Lj5g3v0614580, Lj5g3v0614860, Lj5g3v0615000, Lj5g3v0615010, Lj5g3v0616180, Lj5g3v0629130, Lj5g3v0711010, Lj5g3v0871970, Lj5g3v0921010, Lj5g3v0941940, Lj5g3v0962970, Lj5g3v1015230, Lj5g3v1015240, Lj5g3v1170920, Lj5g3v1208030, Lj5g3v1208370, Lj5g3v1483540, Lj5g3v1498310, Lj5g3v1530060, Lj5g3v1533440, Lj5g3v1548960, Lj5g3v1696880,
Lj5g3v1697670, Lj5g3v1697680, Lj5g3v1697690, Lj5g3v1697700, Lj5g3v1700490, Lj5g3v1796890, Lj5g3v1811100, Lj5g3v1813880, Lj5g3v1887350, Lj5g3v1927290, Lj5g3v1927300, Lj5g3v1999150, Lj5g3v2013590, Lj5g3v2029680, Lj5g3v2060720, Lj5g3v2063080, Lj5g3v2063110, Lj5g3v2064180, Lj5g3v2099680, Lj5g3v2099700, Lj5g3v2099710, Lj5g3v2221350, Lj5g3v2241080, Lj5g3v2244640, Lj5g3v2288930,
Lj6g3v0029920, Lj6g3v0040360, Lj6g3v0156020, Lj6g3v0217010, Lj6g3v0388010, Lj6g3v0463420, Lj6g3v0463430, Lj6g3v0466690, Lj6g3v0469770, Lj6g3v0574990, Lj6g3v0575010, Lj6g3v0585810, Lj6g3v0635240, Lj6g3v0740020, Lj6g3v0777230, Lj6g3v0857860, Lj6g3v0896520, Lj6g3v0896560, Lj6g3v0898620, Lj6g3v0898660, Lj6g3v0920190, Lj6g3v0920760, Lj6g3v1008100, Lj6g3v1078220, Lj6g3v1078530,
Lj6g3v1093450, Lj6g3v1093460, Lj6g3v1175110, Lj6g3v1187540, Lj6g3v1187550, Lj6g3v1201410, Lj6g3v1201420, Lj6g3v1421160, Lj6g3v1463990, Lj6g3v1464020, Lj6g3v1493510, Lj6g3v1752990, Lj6g3v1753110, Lj6g3v1880320, Lj6g3v1946450, Lj6g3v1952850, Lj6g3v1954160, Lj6g3v1966610, Lj6g3v1966840, Lj6g3v2044590, Lj6g3v2066810, Lj6g3v2081350, Lj6g3v2130150, Lj6g3v2130160, Lj6g3v2168660,
Lj6g3v2243320, Lj6g3v2245620, Lj6g3v2275230, Ljmitog3v0000780, Ljmitog3v0000810

Regulon: Lj3g3v0592190 targets
